Organism: Liquorilactobacillus nagelii. Proteins placed by automatic annotation (unreviewed entries).

Member: N-acetylmuramic acid 6-phosphate etherase (EC 4.2.1.126). Genes: murQ (BSQ50_05135, A0A3Q8CUN2)
  N-acetyl-D-muramate 6-phosphate + H2O = N-acetyl-D-glucosamine 6-phosphate + (R)-lactate [RHEA:26410]

Pathway: N-acetylmuramate degradation (amino-sugar metabolism) in Liquorilactobacillus nagelii.
